Pathway: Pinene, camphor and geraniol degradation - Orrella dioscoreae
KEGG pathway odi00907
Organism: Orrella dioscoreae (Prokaryotes > Bacteria > Betaproteobacteria > Orrella)
Genes are placed on KEGG's reference pathway by orthology. The organism may not use every step.
Class: Metabolism > Metabolism of terpenoids and polyketides

Reactions
- 3-Hydroxy-3-(4-methylpent-3-en-1-yl)glutaryl-CoA => 7-Methyl-3-oxo-6-octenoyl-CoA. 3-Hydroxy-3-(4-methylpent-3-en-1-yl)glutaryl-CoA <=> 7-Methyl-3-oxo-6-octenoyl-CoA + Acetate (R08090, EC 4.1.3.4). Catalysed by hydroxymethylglutaryl-CoA lyase: ODI_R0011, ODI_R0389, ODI_R0440, ODI_R3562, ODI_R3635.
- 7-Methyl-3-oxo-6-octenoyl-CoA => 5-Methylhex-4-enoyl-CoA. 7-Methyl-3-oxo-6-octenoyl-CoA + CoA <=> 5-Methylhex-4-enoyl-CoA + Acetyl-CoA (R08091, EC 2.3.1.16). Catalysed by acetyl-CoA acyltransferase: ODI_R4342.
- (2E)-5-Methylhexa-2,4-dienoyl-CoA => 3-Hydroxy-5-methylhex-4-enoyl-CoA. (2E)-5-Methylhexa-2,4-dienoyl-CoA + H2O <=> 3-Hydroxy-5-methylhex-4-enoyl-CoA (R08093, EC 4.2.1.17). Catalysed by enoyl-CoA hydratase: ODI_R4122; 3-hydroxyacyl-CoA dehydrogenase / enoyl-CoA hydratase / 3-hydroxybutyryl-CoA epimerase: ODI_R2940.
- 3-Hydroxy-5-methylhex-4-enoyl-CoA => 5-Methyl-3-oxo-4-hexenoyl-CoA. 3-Hydroxy-5-methylhex-4-enoyl-CoA + NAD+ <=> 5-Methyl-3-oxo-4-hexenoyl-CoA + NADH + H+ (R08094, EC 1.1.1.35). Catalysed by 3-hydroxyacyl-CoA dehydrogenase / enoyl-CoA hydratase / 3-hydroxybutyryl-CoA epimerase: ODI_R2940.
- 5-Methyl-3-oxo-4-hexenoyl-CoA => 3-Methylcrotonyl-CoA. 5-Methyl-3-oxo-4-hexenoyl-CoA + CoA <=> 3-Methylcrotonyl-CoA + Acetyl-CoA (R08095, EC 2.3.1.16). Catalysed by acetyl-CoA acyltransferase: ODI_R4342.
- cis-2-Methyl-5-isopropylhexa-2,5-dienoyl-CoA => 3-Hydroxy-2,6-dimethyl-5-methylene-heptanoyl-CoA. cis-2-Methyl-5-isopropylhexa-2,5-dienoyl-CoA + H2O <=> 3-Hydroxy-2,6-dimethyl-5-methylene-heptanoyl-CoA (R06411, EC 4.2.1.17). Catalysed by enoyl-CoA hydratase: ODI_R4122; 3-hydroxyacyl-CoA dehydrogenase / enoyl-CoA hydratase / 3-hydroxybutyryl-CoA epimerase: ODI_R2940.
- trans-2-Methyl-5-isopropylhexa-2,5-dienoyl-CoA => 3-Hydroxy-2,6-dimethyl-5-methylene-heptanoyl-CoA. trans-2-Methyl-5-isopropylhexa-2,5-dienoyl-CoA + H2O <=> 3-Hydroxy-2,6-dimethyl-5-methylene-heptanoyl-CoA (R06412, EC 4.2.1.17). Catalysed by enoyl-CoA hydratase: ODI_R4122; 3-hydroxyacyl-CoA dehydrogenase / enoyl-CoA hydratase / 3-hydroxybutyryl-CoA epimerase: ODI_R2940.

Compounds on the reference map, across all species
Acetyl-CoA; 2-Methylpropanoyl-CoA; (+)-Camphor; (-)-Camphor; 3-(4-Methylpent-3-en-1-yl)pent-2-enedioyl-CoA; Geranial; Geraniol; Geranoyl-CoA; alpha-Pinene-oxide; 5-Oxo-1,2-campholide; (+)-Bornane-2,5-dione; 3-Methylcrotonyl-CoA; (+)-exo-5-Hydroxycamphor; (Z)-2-Methyl-5-isopropylhexa-2,5-dienal; 3-Hydroxy-3-(4-methylpent-3-en-1-yl)glutaryl-CoA; [(1R)-2,2,3-Trimethyl-5-oxocyclopent-3-enyl]acetyl-CoA; cis-Citral; (R)-(+)-Citronellal; beta-Citronellol; Nerol; alpha-Pinene; Pinocarvone; (S)-(-)-Citronellal; (-)-Citronellol; Myrtenol; Myrtenal; Myrtenic acid; Pinocarveol; trans-2-Methyl-5-isopropylhexa-2,5-dienal; trans-2-Methyl-5-isopropylhexa-2,5-dienoic acid; cis-2-Methyl-5-isopropylhexa-2,5-dienoic acid; trans-2-Methyl-5-isopropylhexa-2,5-dienoyl-CoA; cis-2-Methyl-5-isopropylhexa-2,5-dienoyl-CoA; 3-Hydroxy-2,6-dimethyl-5-methylene-heptanoyl-CoA; 2,6-Dimethyl-5-methylene-3-oxo-heptanoyl-CoA; 3-Isopropylbut-3-enoyl-CoA; 3-Isopropyl-3-butenoic acid; Geranic acid; Citronellate; Citronellyl-CoA; trans-Geranyl-CoA; 7-Methyl-3-oxo-6-octenoyl-CoA; (2E)-5-Methylhexa-2,4-dienoyl-CoA; 3-Hydroxy-5-methylhex-4-enoyl-CoA; 5-Methylhex-4-enoyl-CoA; 5-Methyl-3-oxo-4-hexenoyl-CoA; [(1R)-2,2,3-Trimethyl-5-oxocyclopent-3-enyl]acetate; Bornane-2,6-dione; [(2R)-3,3,4-Trimethyl-6-oxo-3,6-dihydro-1H-pyran-2-yl]acetyl-CoA; (+)-6-exo-Hydroxycamphor; (+)-6-endo-Hydroxycamphor; [(1S)-4-Hydroxy-2,2,3-trimethylcyclopent-3-enyl]acetate; (-)-Bornane-2,5-dione; (-)-5-Oxo-1,2-campholide; (-)-3-exo-Hydroxycamphor

Related pathways
- Valine, leucine and isoleucine degradation
